Sesquiterpenoid and triterpenoid biosynthesis - Gloeobacter morelensis
KEGG pathway gml00909
Organism: Gloeobacter morelensis (Prokaryotes > Bacteria > Cyanobacteriota > Gloeobacter)
The steps and any description are KEGG's general ones. This genome's genes are matched to them by orthology.
Class: Metabolism > Metabolism of terpenoids and polyketides

Sesquiterpenoids (C15 terpenoids) are a group of terpenoids consisting of three isoprene units. They are derive from farnesyl diphosphate (FPP) and can be cyclized to produce various skeletal structures. Sesquiterpenoid biosynthesis begins with the loss of diphosphate from FPP under the action of sesquiterpene synthesis enzymes, generating an allylic cation that is highly susceptible to intramolecular attacks. Cyclization of the farnesyl cation may take place onto either of the remaining double bonds with the result that 6-, 10-, or 11-membered rings may be formed. Many sesquiterpenoids have been isolated from plants, fungi, marine organisms, and Streptomyces species. This map shows a few examples of acyclic and cyclic sesquiterpenoids.

Reactions
- trans,trans-Farnesyl diphosphate => Presqualene diphosphate. 2 trans,trans-Farnesyl diphosphate <=> Diphosphate + Presqualene diphosphate (R00702, EC 2.5.1.21). Catalysed by farnesyl-diphosphate farnesyltransferase: ISF26_20935.
- Presqualene diphosphate => Squalene. Presqualene diphosphate + NADPH + H+ <=> Diphosphate + Squalene + NADP+ (R02872, EC 2.5.1.21). Catalysed by farnesyl-diphosphate farnesyltransferase: ISF26_20935.
- Squalene <=> Diploptene (R07322, EC 5.4.99.17). Catalysed by squalene-hopene/tetraprenyl-beta-curcumene cyclase: shc (ISF26_20930).
- Squalene => Diplopterol. Squalene + H2O <=> Diplopterol (R07323, EC 4.2.1.129). Catalysed by squalene-hopene/tetraprenyl-beta-curcumene cyclase: shc.
